Organism: Rosa multiflora
Source: RmultifloraCyc enzyme list, placed on PMN pathways by enzyme name (computationally predicted pathway/genome database)

Steps:
1. pyruvate + NADH + H+ <=> (S)-lactate + NAD+ (EC 1.1.1.27)
   enzyme: lactate dehydrogenase, encoded by RMU_SC0000775.1_G000016, RMU_CO8044804.1_G000001, RMU_SC0009634.1_G000008, RMU_CO8386717.1_G000001
   enzyme: L-lactate dehydrogenase, encoded by RMU_CO8164852.1_G000001, RMU_CO8326923.1_G000001, RMU_SSC0000253.1_G000006

Genes (7): RMU_SC0000775.1_G000016, RMU_CO8044804.1_G000001, RMU_CO8164852.1_G000001, RMU_SC0009634.1_G000008, RMU_CO8326923.1_G000001, RMU_CO8386717.1_G000001, RMU_SSC0000253.1_G000006

The pathway described above is: pyruvate fermentation to (S)-lactate

Identifier: PWY-5481
Synonyms: pyruvic acid fermentation to L-lactic acid
Pathway class: Pyruvate Fermentation to Lactate
Evidence in the reference record: computational

Summary (from the reference record of this pathway):
Pyruvate, the final product of glycolysis, is often converted to lactate in the absence of oxygen. The reaction helps the organism alleviate excess of reducing power in the form of NADH. The enzyme catalyzing this reaction, lactate dehydrogenase, is found in most organisms, including both prokaryotes and eukaryotes. Although there is evidence for protein with similarity to lactate dehydrogenase in Arabidopsis, the biochemical activity and biological importance of this enzyme has not been characterized in this species. But, there is evidence that lactose dehydrogenase transcripts are up-regulated in other plant species, such as tomato, under anoxic conditions. An accompanying rise in lactate dehydrogenase activity occurs under these conditions [PMID 9426593]. pyruvate, the final product of glycolysis, is often converted to lactate in the absence of oxygen. The reaction helps the organism alleviate excess of reducing power in the form of NADH. The enzyme catalyzing this reaction, lactate dehydrogenase, is found in most organisms, including both prokaryotes and eukaryotes.
